A KEGG organism pathway
Organism: Anolis sagrei ordinatus (Brown anole) (Eukaryotes > Animals > Reptiles > Squamata)
Genes are placed on KEGG's reference pathway by orthology. The organism may not use every step.

Interactions and regulation (reference wiring, genes placed by orthology)
COL1A1 group (COL1A1, COL1A2, COL2A1, COL4A5, COL4A3, COL4A4, COL4A2, COL4A1, COL6A2, COL6A1, COL6A3, COL9A1, COL9A3, COL9A2, 132763216 [COL4A], 132778637 [COL6A], 132778638 [COL6A], 132779666 [COL6A]) activates the complex of ITGB1 + ITGA1.
LAMC1 group (LAMC1, LAMB1, LAMA2, LAMA1, LAMA5, LAMA3, LAMA4, LAMB2, LAMB3, LAMB4, LAMC2, LAMC3, 132769463 [LAMB2]) activates the complex of ITGB1 + ITGA1.
COL1A1 group activates the complex of ITGA2 + ITGB1.
LAMC1 group activates the complex of ITGA2 + ITGB1.
FN1 activates the complex of ITGA8 + ITGB1.
VTN activates the complex of ITGA8 + ITGB1.
TNC group (TNC, TNXB, TNN, TNR) activates the complex of ITGA8 + ITGB1.
The complex of NPNT + FREM1/132773991 [FREM1_2] + FRAS1 activates the complex of ITGA8 + ITGB1.
VTN activates the complex of ITGAV + ITGB3.
FN1 activates the complex of ITGAV + ITGB3.
VWF activates the complex of ITGAV + ITGB3.
SPP1 activates the complex of ITGAV + ITGB3.
IBSP activates the complex of ITGAV + ITGB3.
COL1A1 group activates SDC1/SDC4.
FN1 activates SDC1/SDC4.
CHAD activates the complex of ITGA2 + ITGB1.
LAMC1 group activates the complex of ITGA3 + ITGB1.
RELN activates the complex of ITGA3 + ITGB1.
THBS1 group (THBS1, THBS2, THBS3, THBS4, COMP) activates the complex of ITGA3 + ITGB1.
COL1A1 group activates the complex of ITGA3 + ITGB1.
TNC group activates the complex of ITGA9 + ITGB1.
SPP1 activates the complex of ITGA9 + ITGB1.
COL1A1 group activates the complex of ITGA9 + ITGB1.
LAMC1 group activates the complex of ITGA9 + ITGB1.
TNC group activates the complex of ITGAV + ITGB3.
THBS1 group activates the complex of ITGAV + ITGB3.
VTN activates the complex of ITGA2B + ITGB3.
FN1 activates the complex of ITGA2B + ITGB3.
VWF activates the complex of ITGA2B + ITGB3.
THBS1 group activates the complex of ITGA2B + ITGB3.
THBS1 group activates SDC1/SDC4.
TNC group activates SDC1/SDC4.
LAMC1 group activates SV2B/SV2A/SV2C.
FN1 activates the complex of ITGA3 + ITGB1.
FN1 activates the complex of ITGA4 + ITGB1.
SPP1 activates the complex of ITGA4 + ITGB1.
COL1A1 group activates the complex of ITGA10 + ITGB1.
COL1A1 group activates the complex of ITGA11 + ITGB1.
FN1 activates the complex of ITGAV + ITGB1.
VTN activates the complex of ITGAV + ITGB5.
IBSP activates the complex of ITGAV + ITGB5.
SPP1 activates the complex of ITGAV + ITGB5.
FN1 activates the complex of ITGB6 + ITGAV.
THBS1 group activates CD36.
VWF activates the complex of 132769237 [GP9]/132769238 [GP9] + GP1BB + GP1BA/132783116 [GP1BA] + 132769764 [GP5].
FN1 activates the complex of ITGA5 + ITGB1.
LAMC1 group activates the complex of ITGA6 + ITGB1.
SPP1 activates the complex of ITGAV + ITGB1.
VTN activates the complex of ITGAV + ITGB1.
TNC group activates the complex of ITGB6 + ITGAV.
COL1A1 group activates the complex of ITGB8 + ITGAV.
FN1 activates the complex of ITGB8 + ITGAV.
LAMC1 group activates the complex of ITGB8 + ITGAV.
LAMC1 group activates DAG1.
AGRN activates DAG1.
HSPG2 activates DAG1.
THBS1 group activates CD47.
LAMC1 group activates the complex of ITGA7 + ITGB1.
FN1 activates the complex of ITGA4 + ITGB7.
VTN activates the complex of ITGB8 + ITGAV.
LAMC1 group activates the complex of ITGB4 + ITGA6.
HMMR is linked to Hyaluronic acid via Hyaluronic acid.

Genes
VWF (132776432): von Willebrand factor [K03900]
THBS2 (132761143): thrombospondin-2 isoform X1 [K04659]
THBS3 (132764123): thrombospondin-3 [K04659]
THBS4 (132767040): thrombospondin-4 [K04659]
COMP (132781124): cartilage oligomeric matrix protein [K04659]
LAMC1 (132774398): laminin, gamma 1 [K05635]
LAMB1 (132776580): laminin, beta 1 [K05636]
LAMA2 (132760961): laminin, alpha 1/2 [K05637]
LAMA1 (132774727): laminin, alpha 1/2 [K05637]
FN1 (132778446): fibronectin isoform X1 [K05717]
ITGB1 (132778950): integrin beta-1 [K05719]
COL1A1 (132778144): collagen type I alpha [K06236]
COL1A2 (132778840): collagen type I alpha [K06236]
COL4A5 (132762953): collagen type IV alpha [K06237]
132763216: collagen type IV alpha [K06237]
COL4A3 (132770663): collagen type IV alpha [K06237]
COL4A4 (132770664): collagen type IV alpha [K06237]
COL4A2 (132781053): collagen type IV alpha [K06237]
COL4A1 (132781061): collagen type IV alpha [K06237]
COL6A2 (132769926): collagen type VI alpha [K06238]
132778637: collagen type VI alpha [K06238]
132778638: collagen type VI alpha [K06238]
132779666: collagen type VI alpha [K06238]
COL6A1 (132779699): collagen type VI alpha [K06238]
COL6A3 (132779899): collagen type VI alpha [K06238]
LAMA5 (132772769): laminin, alpha 3/5 [K06240]
LAMA3 (132773489): laminin, alpha 3/5 [K06240]
LAMA4 (132760880): laminin, alpha 4 [K06241]
LAMB2 (132769462): laminin, beta 2 [K06243]
132769463: laminin, beta 2 [K06243]
LAMB3 (132773586): laminin, beta 3 [K06244]
LAMB4 (132776581): laminin, beta 4 [K06245]
LAMC2 (132774399): laminin, gamma 2 [K06246]
LAMC3 (132763844): laminin, gamma 3 [K06247]
CHAD (132768663): chondroadherin [K06248]
RELN (132776555): reelin [K06249; EC 3.4.21.-]
SPP1 (132777017): secreted phosphoprotein 1 [K06250]
VTN (132763357): vitronectin [K06251]
TNC (132763651): tenascin [K06252]
TNXB (132765717): tenascin [K06252]
TNN (132773434): tenascin [K06252]
TNR (132774363): tenascin [K06252]
IBSP (132775495): integrin binding sialoprotein [K06253]
AGRN (132765012): agrin [K06254]
HSPG2 (132764999): basement membrane-specific heparan sulfate proteoglycan core protein [K06255]
SDC1 (132782408): syndecan-1 [K06257]
SV2B (132762542): synaptic vesicle glycoprotein 2B [K06258]
SV2A (132764169): synaptic vesicle glycoprotein 2A [K06258]
SV2C (132767067): synaptic vesicle glycoprotein 2C [K06258]
CD36 (132776536): platelet glycoprotein 4 [K06259]
132769764: uncharacterized protein LOC132769764 [K06260]
GP1BA (132779155): platelet glycoprotein Ib alpha chain [K06261]
132783116: platelet glycoprotein Ib alpha chain-like [K06261]
GP1BB (132780486): platelet glycoprotein Ib beta chain [K06262]
132769237: platelet glycoprotein IX-like [K06263]
132769238: platelet glycoprotein IX-like [K06263]
DAG1 (132769085): dystroglycan 1 [K06265]
CD47 (132772005): leukocyte surface antigen CD47 isoform X1 [K06266]
HMMR (132768772): hyaluronan mediated motility receptor isoform X1 [K06267]
ITGA2B (132778343): integrin alpha-IIb [K06476]
ITGA1 (132766976): integrin alpha-1 [K06480]
ITGA2 (132766978): integrin alpha-2 [K06481]
ITGA3 (132778146): integrin alpha-3 isoform X1 [K06482]
ITGA4 (132777614): integrin alpha-4 [K06483]
ITGA5 (132767747): integrin alpha-5 [K06484]
ITGA6 (132776933): integrin alpha-6 isoform X1 [K06485]
ITGAV (132768155): integrin alpha-V [K06487]
ITGB3 (132778319): integrin beta-3 [K06493]
ITGB4 (132768608): integrin beta-4 isoform X1 [K06525]
ITGA7 (132768237): integrin alpha 7 [K06583]
ITGA8 (132778883): integrin alpha 8 [K06584]
ITGA9 (132779657): integrin alpha 9 [K06585]
ITGA10 (132764048): integrin alpha 10 [K06586]
ITGA11 (132762425): integrin alpha 11 [K06587]
ITGB5 (132774700): integrin beta-5 [K06588]
ITGB6 (132776271): integrin beta 6 [K06589]
ITGB7 (132767698): integrin beta 7 [K06590]
ITGB8 (132778786): integrin beta 8 [K06591]
NPNT (132776944): nephronectin [K06824]
COL9A1 (132760716): collagen type IX alpha [K08131]
COL9A3 (132773053): collagen type IX alpha [K08131]
COL9A2 (132780811): collagen type IX alpha [K08131]
SDC4 (132773191): syndecan 4 [K16338]
THBS1 (132765864): thrombospondin-1 [K16857]
COL2A1 (132767710): collagen type II alpha [K19719]
FRAS1 (132777056): extracelluar matrix protein FRAS1 [K23379]
FREM1 (132767418): FRAS1-related extracelluar matrix protein 1/2 [K23380]
132773991: FRAS1-related extracelluar matrix protein 1/2 [K23380]

This pathway is ECM-receptor interaction - Anolis sagrei ordinatus (Brown anole).
KEGG pathway asao04512
Class: Environmental Information Processing > Signaling molecules and interaction
